Pathway: Pantothenate and CoA biosynthesis - Akkermansia glycaniphila
KEGG pathway agl00770
Organism: Akkermansia glycaniphila (Prokaryotes > Bacteria > Verrucomicrobiota > Akkermansia)
The steps and any description are KEGG's general ones. This genome's genes are matched to them by orthology.
Class: Metabolism > Metabolism of cofactors and vitamins

[Pantothenate biosynthesis, valine/L-aspartate => pantothenate (module M00119, complete in this genome)]
(1) L-Valine <=> 3-Methyl-2-oxobutanoic acid. L-Valine + 2-Oxoglutarate <=> 3-Methyl-2-oxobutanoic acid + L-Glutamate (R01214, EC 2.6.1.42). Catalysed by branched-chain amino acid aminotransferase: PYTT_2027.
(2) 3-Methyl-2-oxobutanoic acid => 2-Dehydropantoate. 5,10-Methylenetetrahydrofolate + 3-Methyl-2-oxobutanoic acid + H2O <=> Tetrahydrofolate + 2-Dehydropantoate (R01226, EC 2.1.2.11). Catalysed by 3-methyl-2-oxobutanoate hydroxymethyltransferase: PYTT_0128.
(3) 2-Dehydropantoate <=> (R)-Pantoate. (R)-Pantoate + NADP+ <=> 2-Dehydropantoate + NADPH + H+ (R02472, EC 1.1.1.169). Catalysed by 2-dehydropantoate 2-reductase: PYTT_0149.
(4) New starting compound: L-Aspartate => beta-Alanine. L-Aspartate <=> beta-Alanine + CO2 (R00489, EC 4.1.1.11). Catalysed by aspartate 1-decarboxylase: PYTT_1407.
(5) (R)-Pantoate + beta-Alanine => Pantothenate. ATP + (R)-Pantoate + beta-Alanine <=> AMP + Diphosphate + Pantothenate (R02473, EC 6.3.2.1). Catalysed by pantoate--beta-alanine ligase: PYTT_1246.

[Further reactions]
  D-4'-Phosphopantothenate => (R)-4'-Phosphopantothenoyl-L-cysteine. CTP + D-4'-Phosphopantothenate + L-Cysteine <=> CMP + Diphosphate + (R)-4'-Phosphopantothenoyl-L-cysteine (R04231, EC 6.3.2.5). Catalysed by phosphopantothenate---cysteine ligase (CTP): PYTT_0403.
  Pantetheine 4'-phosphate <=> Dephospho-CoA. ATP + Pantetheine 4'-phosphate <=> Diphosphate + Dephospho-CoA (R03035, EC 2.7.7.3). Catalysed by pantetheine-phosphate adenylyltransferase: PYTT_2160.
  Pantothenate => D-4'-Phosphopantothenate. ATP + Pantothenate <=> ADP + D-4'-Phosphopantothenate (R03018, EC 2.7.1.33). Catalysed by type III pantothenate kinase: PYTT_0627.
  Pantetheine 4'-phosphate <=> Dephospho-CoA. Dephospho-CoA + H2O <=> Pantetheine 4'-phosphate + AMP (R03036, EC 3.6.1.9). Catalysed by nucleoside triphosphate diphosphatase: PYTT_0370.
  CoA + Apo-[acyl-carrier protein] => Acyl-carrier protein + Adenosine 3',5'-bisphosphate. CoA + Apo-[acyl-carrier protein] <=> Adenosine 3',5'-bisphosphate + Acyl-carrier protein (R01625, EC 2.7.8.7). Catalysed by holo-[acyl-carrier protein] synthase: PYTT_0335.
  Pyruvate => (S)-2-Acetolactate. (S)-2-Acetolactate + CO2 <=> 2 Pyruvate (R00226, EC 2.2.1.6). Catalysed by acetolactate synthase I/II/III large subunit: PYTT_0619; acetolactate synthase I/III small subunit: PYTT_1547.
  (S)-2-Acetolactate => (R)-2,3-Dihydroxy-3-methylbutanoate. (R)-2,3-Dihydroxy-3-methylbutanoate + NADP+ <=> (S)-2-Acetolactate + NADPH + H+ (R04439, EC 1.1.1.86). Catalysed by ketol-acid reductoisomerase: PYTT_1540.
  (R)-2,3-Dihydroxy-3-methylbutanoate => 3-Methyl-2-oxobutanoic acid. (R)-2,3-Dihydroxy-3-methylbutanoate <=> 3-Methyl-2-oxobutanoic acid + H2O (R04441, EC 4.2.1.9). Catalysed by dihydroxy-acid dehydratase: PYTT_2448.
  Pantetheine => Pantetheine 4'-phosphate. ATP + Pantetheine <=> ADP + Pantetheine 4'-phosphate (R02971, EC 2.7.1.33). Catalysed by type III pantothenate kinase: PYTT_0627.
  N-((R)-Pantothenoyl)-L-cysteine => (R)-4'-Phosphopantothenoyl-L-cysteine. ATP + N-((R)-Pantothenoyl)-L-cysteine <=> ADP + (R)-4'-Phosphopantothenoyl-L-cysteine (R04391, EC 2.7.1.33). Catalysed by type III pantothenate kinase: PYTT_0627.

[Modules complete in this genome]
  Valine/isoleucine biosynthesis, pyruvate => valine / 2-oxobutanoate => isoleucine (M00019)
  Pantothenate biosynthesis, valine/L-aspartate => pantothenate (M00119)
